Tetrahydrofolate interconversion in Auraticoccus cholistanensis

Class: One-carbon metabolism. Proteins placed by automatic annotation (unreviewed entries).

Member: glycine hydroxymethyltransferase (EC 2.1.2.1). Genes: glyA (GC722_12315, A0A6A9V1B2)
  (6R)-5,10-methylene-5,6,7,8-tetrahydrofolate + glycine + H2O = (6S)-5,6,7,8-tetrahydrofolate + L-serine [RHEA:15481]
Member: methylenetetrahydrofolate reductase (NADH) (EC 1.5.1.54); methylenetetrahydrofolate reductase [NAD(P)H] (EC 1.5.1.20). Genes: metF (GC722_15000, A0A6A9UX50)
  (6S)-5-methyl-5,6,7,8-tetrahydrofolate + NAD(+) = (6R)-5,10-methylene-5,6,7,8-tetrahydrofolate + NADH + H(+) [RHEA:19821]
Member: methenyltetrahydrofolate cyclohydrolase (EC 3.5.4.9); methylenetetrahydrofolate dehydrogenase (NADP(+)) (EC 1.5.1.5). Genes: folD (GC722_10200, A0A6A9UUN1)
  (6R)-5,10-methenyltetrahydrofolate + H2O = (6R)-10-formyltetrahydrofolate + H(+) [RHEA:23700]
  (6R)-5,10-methylene-5,6,7,8-tetrahydrofolate + NADP(+) = (6R)-5,10-methenyltetrahydrofolate + NADPH [RHEA:22812]
